Pathway: Other types of O-glycan biosynthesis - Nilaparvata lugens (brown planthopper)
KEGG pathway nlu00514
Organism: Nilaparvata lugens (brown planthopper) (Eukaryotes > Animals > Insects > other Insecta)
The steps and any description are KEGG's general ones. This genome's genes are matched to them by orthology.
Class: Metabolism > Glycan biosynthesis and metabolism

O-linked glycosylation is the attachment of monosaccharides to the hydroxyl groups of amino acids, mostly serine and threonine, and is found in eukaryotes, archaea and bacteria. O-glycans exhibit diverse types of modifications where the innermost monosaccharide is N-acetylgalactosamine (map00512), mannose in mammals (map00515), and others (this map) including N-acetylglucosamine, fucose, glucose, galactose, mannose in yeast and arabinose in plants.

Reactions:
* UDP-alpha-D-galactose + Procollagen 5-hydroxy-L-lysine <=> UDP + 5-(D-Galactosyloxy)-L-lysine-procollagen (R03380, EC 2.4.1.50). Catalysed by collagen beta-1,O-galactosyltransferase: 111048118.
* UDP-N-acetyl-D-galactosamine + [Protein]-L-serine <=> UDP + Tn antigen (R05907, EC 2.4.1.41). Catalysed by polypeptide N-acetylgalactosaminyltransferase: Pgant5 (120348845), 120348916, Pgant1 (111044285), Pgant2 (111054357), 111055177, 111058183, Pgant7 (111048454), 111059019, 111048985, 111059895.
* UDP-D-galactose + Tn antigen <=> UDP + Thomsen-Friedenreich antigen (R05908, EC 2.4.1.122). Catalysed by glycoprotein-N-acetylgalactosamine 3-beta-galactosyltransferase: 111060908, 111048904.
* Dolichyl phosphate D-mannose + [Protein]-L-serine <=> Dolichyl phosphate + G13027 (R07620, EC 2.4.1.109). Catalysed by dolichyl-phosphate-mannose-protein mannosyltransferase: twisted (111047209), rt (111048378).
* UDP-D-xylose + G13051 <=> UDP + G03532 (R09290, EC 2.4.2.42). Catalysed by UDP-D-xylose:beta-D-glucoside alpha-1,3-D-xylosyltransferase: 111061637, 111063202, 120349033.
* GDP-L-fucose + [Protein]-L-serine <=> GDP + G13052 (R09295, EC 2.4.1.221). Catalysed by peptide-O-fucosyltransferase: 111050422, 111052463, 120350632.
* UDP-N-acetyl-D-glucosamine + G13052 <=> UDP + G13053 (R09296, EC 2.4.1.222). Catalysed by fringe: 111048523.
* UDP-D-galactose + G13053 <=> UDP + G13054 (R09299, EC 2.4.1.-). Catalysed by beta-1,4-galactosyltransferase 1: 111053488.
* UDP-N-acetyl-D-glucosamine + [Protein]-L-serine <=> UDP + G12573 (R09304, EC 2.4.1.255). Catalysed by protein O-GlcNAc transferase: sxc (111046381); EGF domain-specific O-GlcNAc transferase: Eogt (111043617).
* UDP-D-glucose + [Protein]-L-serine <=> UDP + G13051 (R09315, EC 2.4.1.376). Catalysed by EGF-domain serine glucosyl/xylosyltransferase: 111053727.
* UDP-D-glucose + G13052 <=> UDP + G10981 (R09316, EC 2.4.1.-). Catalysed by UDP-glucose:O-linked fucose beta-1,3-glucosyltransferase: 111052943, 111057289.
* UDP-D-xylose + G03532 <=> UDP + G10913 (R12637, EC 2.4.2.62). Catalysed by xylosyl alpha-1,3-xylosyltransferase: 111059486.
